L-proline biosynthesis in Alistipes indistinctus YIT 12060

Class: Amino-acid biosynthesis. Proteins placed by automatic annotation (unreviewed entries).

Sub-pathway: L-glutamate 5-semialdehyde from L-glutamate
Step 1 of 2: glutamate 5-kinase (EC 2.7.2.11). Genes: proB (HMPREF9450_01739, G5HAS4)
  L-glutamate + ATP = L-glutamyl 5-phosphate + ADP [RHEA:14877]
Step 2 of 2: glutamate-5-semialdehyde dehydrogenase (EC 1.2.1.41). Genes: proA (HMPREF9450_01740, G5HAS5)
  L-glutamate 5-semialdehyde + phosphate + NADP(+) = L-glutamyl 5-phosphate + NADPH + H(+) [RHEA:19541]

Sub-pathway: L-proline from L-glutamate 5-semialdehyde
Step 1 of 1: pyrroline-5-carboxylate reductase (EC 1.5.1.2). Genes: proC (HMPREF9450_01738, G5HAS3)
  L-proline + NADP(+) = (S)-1-pyrroline-5-carboxylate + NADPH + 2 H(+) [RHEA:14109]
  L-proline + NAD(+) = (S)-1-pyrroline-5-carboxylate + NADH + 2 H(+) [RHEA:14105]
